Organism: Aquilegia oxysepala
Source: MapMan bin assignment (PLAZA 5.0)

Genes assigned to this bin (3):
- Aqoxy1G01592
- Aqoxy1G02434
- Aqoxy3G02428

MapMan bin: Multi-process regulation > Programmed Cell Death (PCD) system > PCD regulatory protein (LSD/LOL)
Identifier: 27.2.1
Parent bin: Multi-process regulation > Programmed Cell Death (PCD) system
